Phospholipid biosynthesis in Parasedimentitalea marina W43

Genome GCF_004006175.1 (Alphaproteobacteria); 7 of 8 orthologous groups present.

- PlsC, 1-acyl-sn-glycerol-3-phosphate acyltransferase (COG0204; EC 2.3.1.51): EBB79_RS02145 (WP_127750843.1, 249 aa), EBB79_RS10385 (WP_127748825.1, 273 aa)
- CdsA, CDP-diglyceride synthetase (COG0575; EC 2.7.7.41): EBB79_RS10850 (WP_127748909.1, 263 aa)
- Cls, Phosphatidylserine/phosphatidylglycerophosphate/cardiolipin synthase (COG1502; EC 2.7.8.8): EBB79_RS10600 (WP_238705057.1, 476 aa)
- Psd, Phosphatidylserine decarboxylase (COG0688; EC 4.1.1.65): EBB79_RS17135 (WP_127750023.1, 230 aa)
- PgsA, Phosphatidylglycerophosphate synthase (COG0558; EC 2.7.8.5): EBB79_RS17710 (WP_127750163.1, 221 aa)
- PgpA, Phosphatidylglycerophosphatase A (COG1267; EC 3.1.3.27): EBB79_RS09935 (WP_127748743.1, 170 aa)
- PgpB, Membrane-associated phospholipid phosphatase (COG0671; EC 3.1.3.27): EBB79_RS11395 (WP_164860797.1, 305 aa)
Not found in this genome: PlsB (COG2937)
